One subsystem of EMBL GEMs Sphingomonas sanxanigenens DSM 19645 NX02, a genome-scale metabolic model of Sphingomonas sanxanigenens DSM 19645 NX02: 3 reactions and 3 genes.
The model file names no subsystems; reactions are grouped by the subsystem or pathway that their identifiers have in BiGG, VMH, KEGG or MetaCyc, so a group may be only a fragment of its pathway.

reaction | equation | compartment | EC | gene rule | PMID
Glycerate kinase | ATP + (R)-Glycerate => 3-Phospho-D-glycerate + ADP + H+ | cytosol | 2.7.1.31 | WP_025291729.1 | -
Glycolate dehydrogenase (NAD) | Glyoxylate + H+ + NADH => Glycolate + NAD+ | cytosol | 1.1.1.79 | WP_025291730.1 or WP_084717569.1 | -
Glycolate dehydrogenase (NADP) | Glyoxylate + H+ + NADPH => Glycolate + NADP+ | cytosol | 1.1.1.79 | WP_025291730.1 | -

Subsystem: Glyoxylate Metabolism